CD300LD: predicted functional interactions
Reactome functional interaction network. Organism: Homo sapiens.

- CD300LD has a predicted functional interaction (classifier score) with CD300A (0.92), CD300E (0.94), CD300LB (0.94), CD300LF (0.92), FCAMR (0.91), FCRL4 (0.94), VSTM1 (0.89).